Organism: Physcomitrium patens
Source: MapMan bin assignment (PLAZA 5.0)

Genes assigned to this bin (1):
- LOC112283921 (DNA (cytosine-5)-methyltransferase 1)

MapMan bin: Chromatin organisation > DNA methylation > RNA-independent DNA methylation > DNA chromomethylase (CMT)
Identifier: 12.5.2.4
Parent bin: Chromatin organisation > DNA methylation > RNA-independent DNA methylation
